# Aqp9
Organism: Rattus norvegicus (translated from human by orthology)
Identifier: P56627
Protein name: Aquaporin-9

Regulation collected from pathway and interaction resources:
Prkcz (Protein kinase C zeta type) activates Aqp9 [HPRD, PhosphoSite, SIGNOR, iPTMnet, phosphoELM; PMID 17081983, 17346701, 21873454, 28419510]
A6J449 activates Aqp9 [SIGNOR; PMID 30745319]
Phosphorylation at Ser11 by Prkcz [KEA, PhosphoSite, SIGNOR, phosphoELM; PMID 17346701, 21873454]
Phosphorylation at Ser222 by Prkcz [HPRD, KEA, PhosphoSite, phosphoELM; PMID 17081983, 17346701]